Lipoprotein biosynthesis (diacylglyceryl transfer) in Alishewanella jeotgali KCTC 22429

Class: Protein modification. Proteins placed by automatic annotation (unreviewed entries).

Member: phosphatidylglycerol--prolipoprotein diacylglyceryl transferase (EC 2.5.1.145). Genes: lgt (AJE_03681, H3ZBN1)
  L-cysteinyl-[prolipoprotein] + a 1,2-diacyl-sn-glycero-3-phospho-(1'-sn-glycerol) = an S-1,2-diacyl-sn-glyceryl-L-cysteinyl-[prolipoprotein] + sn-glycerol 1-phosphate + H(+) [RHEA:56712]
